L-arginine degradation via AST pathway in Cognaticolwellia beringensis

Class: Amino-acid degradation. Proteins placed by automatic annotation (unreviewed entries).

Sub-pathway: L-glutamate and succinate from L-arginine
Step 4 of 5: succinylglutamate-semialdehyde dehydrogenase (EC 1.2.1.71). Genes: astD (B5D82_07080, A0A222G6K9)
  N-succinyl-L-glutamate 5-semialdehyde + NAD(+) + H2O = N-succinyl-L-glutamate + NADH + 2 H(+) [RHEA:10812]
Step 5 of 5: succinylglutamate desuccinylase (EC 3.5.1.96). Genes: astE (B5D82_13610, A0A222GDS5)
  N-succinyl-L-glutamate + H2O = L-glutamate + succinate [RHEA:15169]
